# Terpenoid backbone biosynthesis - Pseudomonas oryzihabitans PRS08-11306
KEGG pathway ppsl00900
Organism: Pseudomonas oryzihabitans PRS08-11306 (Prokaryotes > Bacteria > other Gammaproteobacteria > Pseudomonas)
The steps and any description are KEGG's general ones. This genome's genes are matched to them by orthology.
Class: Metabolism > Metabolism of terpenoids and polyketides

C5 isoprenoid biosynthesis, non-mevalonate pathway (module M00096, complete in this genome)
Step 1: D-Glyceraldehyde 3-phosphate + Pyruvate <=> 1-Deoxy-D-xylulose 5-phosphate. Pyruvate + D-Glyceraldehyde 3-phosphate <=> 1-Deoxy-D-xylulose 5-phosphate + CO2 (R05636, EC 2.2.1.7). Catalysed by 1-deoxy-D-xylulose-5-phosphate synthase: BJP27_11780.
Step 2: 1-Deoxy-D-xylulose 5-phosphate => 2-C-Methyl-D-erythritol 4-phosphate. 2-C-Methyl-D-erythritol 4-phosphate + NADP+ <=> 1-Deoxy-D-xylulose 5-phosphate + NADPH + H+ (R05688, EC 1.1.1.267). Catalysed by 1-deoxy-D-xylulose-5-phosphate reductoisomerase: BJP27_20895.
Step 3: 2-C-Methyl-D-erythritol 4-phosphate => 4-(Cytidine 5'-diphospho)-2-C-methyl-D-erythritol. 2-C-Methyl-D-erythritol 4-phosphate + CTP <=> 4-(Cytidine 5'-diphospho)-2-C-methyl-D-erythritol + Diphosphate (R05633, EC 2.7.7.60). Catalysed by 2-C-methyl-D-erythritol 4-phosphate cytidylyltransferase: BJP27_20975.
Step 4: 4-(Cytidine 5'-diphospho)-2-C-methyl-D-erythritol => 2-Phospho-4-(cytidine 5'-diphospho)-2-C-methyl-D-erythritol. 4-(Cytidine 5'-diphospho)-2-C-methyl-D-erythritol + ATP <=> 2-Phospho-4-(cytidine 5'-diphospho)-2-C-methyl-D-erythritol + ADP (R05634, EC 2.7.1.148). Catalysed by 4-diphosphocytidyl-2-C-methyl-D-erythritol kinase: BJP27_17165.
Step 5: 2-Phospho-4-(cytidine 5'-diphospho)-2-C-methyl-D-erythritol => 2-C-Methyl-D-erythritol 2,4-cyclodiphosphate. 2-Phospho-4-(cytidine 5'-diphospho)-2-C-methyl-D-erythritol <=> 2-C-Methyl-D-erythritol 2,4-cyclodiphosphate + CMP (R05637, EC 4.6.1.12). Catalysed by 2-C-methyl-D-erythritol 2,4-cyclodiphosphate synthase: BJP27_21000.
Step 6: 2-C-Methyl-D-erythritol 2,4-cyclodiphosphate => 1-Hydroxy-2-methyl-2-butenyl 4-diphosphate. 2-C-Methyl-D-erythritol 2,4-cyclodiphosphate + 2 Reduced ferredoxin <=> 1-Hydroxy-2-methyl-2-butenyl 4-diphosphate + H2O + 2 Oxidized ferredoxin (R08689, EC 1.17.7.1). Catalysed by (E)-4-hydroxy-3-methylbut-2-enyl-diphosphate synthase: BJP27_08060. Alternatively: 1-Hydroxy-2-methyl-2-butenyl 4-diphosphate + H2O + Oxidized flavodoxin <=> 2-C-Methyl-D-erythritol 2,4-cyclodiphosphate + Reduced flavodoxin (R10859, EC 1.17.7.3). Catalysed by (E)-4-hydroxy-3-methylbut-2-enyl-diphosphate synthase: BJP27_08060.
Step 7: 1-Hydroxy-2-methyl-2-butenyl 4-diphosphate => Isopentenyl diphosphate. 1-Hydroxy-2-methyl-2-butenyl 4-diphosphate + 2 Reduced ferredoxin + 2 H+ <=> Isopentenyl diphosphate + 2 Oxidized ferredoxin + H2O (R05884, EC 1.17.7.4). Catalysed by 4-hydroxy-3-methylbut-2-en-1-yl diphosphate reductase: BJP27_09695.
Step 8: Isopentenyl diphosphate <=> Dimethylallyl diphosphate (R01123, EC 5.3.3.2). Catalysed by isopentenyl-diphosphate Delta-isomerase: BJP27_23010.

C10-C20 isoprenoid biosynthesis, bacteria (module M00364, complete in this genome)
Step 1: Dimethylallyl diphosphate + Isopentenyl diphosphate => Geranyl diphosphate. Dimethylallyl diphosphate + Isopentenyl diphosphate <=> Diphosphate + Geranyl diphosphate (R01658, EC 2.5.1.1). Catalysed by geranylgeranyl diphosphate synthase, type II: BJP27_11775, BJP27_23015.
Step 2: Geranyl diphosphate + Isopentenyl diphosphate => trans,trans-Farnesyl diphosphate. Geranyl diphosphate + Isopentenyl diphosphate <=> Diphosphate + trans,trans-Farnesyl diphosphate (R02003, EC 2.5.1.10). Catalysed by geranylgeranyl diphosphate synthase, type II: BJP27_11775, BJP27_23015.
Step 3: trans,trans-Farnesyl diphosphate + Isopentenyl diphosphate => Geranylgeranyl diphosphate. trans,trans-Farnesyl diphosphate + Isopentenyl diphosphate <=> Diphosphate + Geranylgeranyl diphosphate (R02061, EC 2.5.1.29). Catalysed by geranylgeranyl diphosphate synthase, type II: BJP27_11775, BJP27_23015.

Further reactions
* Acetyl-CoA <=> Acetoacetyl-CoA. 2 Acetyl-CoA <=> CoA + Acetoacetyl-CoA (R00238, EC 2.3.1.9). Catalysed by acetyl-CoA C-acetyltransferase: BJP27_00235, BJP27_15045, BJP27_22795, BJP27_22840.
* trans-Anhydromevalonate 5-phosphate => Isopentenyl phosphate. trans-Anhydromevalonate 5-phosphate <=> Isopentenyl phosphate + CO2 (R12895, EC 4.1.1.126). Catalysed by flavin prenyltransferase: BJP27_11665.
* 1-Hydroxy-2-methyl-2-butenyl 4-diphosphate => Dimethylallyl diphosphate. Dimethylallyl diphosphate + 2 Oxidized ferredoxin + H2O <=> 1-Hydroxy-2-methyl-2-butenyl 4-diphosphate + 2 Reduced ferredoxin + 2 H+ (R08210, EC 1.17.7.4). Catalysed by 4-hydroxy-3-methylbut-2-en-1-yl diphosphate reductase: BJP27_09695.
* trans,trans-Farnesyl diphosphate => di-trans,poly-cis-Undecaprenyl diphosphate. trans,trans-Farnesyl diphosphate + 8 Isopentenyl diphosphate <=> di-trans,poly-cis-Undecaprenyl diphosphate + 8 Diphosphate (R06447, EC 2.5.1.31). Catalysed by undecaprenyl diphosphate synthase: BJP27_20885.
* trans,trans-Farnesyl diphosphate => all-trans-Octaprenyl diphosphate. trans,trans-Farnesyl diphosphate + 5 Isopentenyl diphosphate <=> all-trans-Octaprenyl diphosphate + 5 Diphosphate (R09248, EC 2.5.1.90). Catalysed by octaprenyl-diphosphate synthase: BJP27_09750.

Modules complete in this genome
* C10-C20 isoprenoid biosynthesis, bacteria (M00364)
* C5 isoprenoid biosynthesis, non-mevalonate pathway (M00096)
